# Lus10028166.g targets

Organism: Linum usitatissimum
Source: PlantRegMap

Targets with a motif in a conserved element (241):
Lus10000433.g, Lus10000450.g, Lus10000490.g, Lus10000518.g, Lus10000600.g, Lus10000937.g, Lus10001399.g, Lus10001789.g, Lus10002244.g, Lus10002282.g, Lus10002448.g, Lus10002560.g, Lus10002588.g, Lus10002708.g, Lus10002733.g, Lus10002835.g, Lus10002865.g, Lus10002962.g, Lus10003399.g, Lus10003487.g, Lus10003861.g, Lus10004141.g, Lus10004493.g, Lus10004511.g, Lus10004518.g,
Lus10004708.g, Lus10005012.g, Lus10005013.g, Lus10005271.g, Lus10005372.g, Lus10005518.g, Lus10005519.g, Lus10005534.g, Lus10005659.g, Lus10005881.g, Lus10005892.g, Lus10005953.g, Lus10006227.g, Lus10006562.g, Lus10007330.g, Lus10008048.g, Lus10008325.g, Lus10008337.g, Lus10008388.g, Lus10008652.g, Lus10008660.g, Lus10008715.g, Lus10008949.g, Lus10009093.g, Lus10009094.g,
Lus10009389.g, Lus10009494.g, Lus10010024.g, Lus10010200.g, Lus10010220.g, Lus10010327.g, Lus10010349.g, Lus10010528.g, Lus10010535.g, Lus10010667.g, Lus10010692.g, Lus10010751.g, Lus10010959.g, Lus10010978.g, Lus10011520.g, Lus10011660.g, Lus10011668.g, Lus10011686.g, Lus10011814.g, Lus10011956.g, Lus10012071.g, Lus10012233.g, Lus10012305.g, Lus10012339.g, Lus10012499.g,
Lus10012757.g, Lus10012828.g, Lus10012829.g, Lus10013271.g, Lus10013287.g, Lus10013377.g, Lus10013896.g, Lus10014464.g, Lus10014710.g, Lus10015020.g, Lus10015021.g, Lus10015193.g, Lus10015492.g, Lus10015493.g, Lus10015635.g, Lus10015838.g, Lus10016069.g, Lus10016359.g, Lus10016513.g, Lus10016632.g, Lus10016772.g, Lus10017052.g, Lus10017078.g, Lus10017191.g, Lus10017240.g,
Lus10017736.g, Lus10017737.g, Lus10018007.g, Lus10018384.g, Lus10018444.g, Lus10018885.g, Lus10018993.g, Lus10019017.g, Lus10019344.g, Lus10019379.g, Lus10019451.g, Lus10019889.g, Lus10019979.g, Lus10020136.g, Lus10020333.g, Lus10020540.g, Lus10020655.g, Lus10020661.g, Lus10020671.g, Lus10020720.g, Lus10020754.g, Lus10020764.g, Lus10020940.g, Lus10021072.g, Lus10021208.g,
Lus10021230.g, Lus10021302.g, Lus10021346.g, Lus10021663.g, Lus10021712.g, Lus10021861.g, Lus10021980.g, Lus10021998.g, Lus10022001.g, Lus10022200.g, Lus10022560.g, Lus10022673.g, Lus10023531.g, Lus10023561.g, Lus10023642.g, Lus10023719.g, Lus10023830.g, Lus10024052.g, Lus10024169.g, Lus10024395.g, Lus10024488.g, Lus10024546.g, Lus10025254.g, Lus10025330.g, Lus10026291.g,
Lus10026373.g, Lus10026936.g, Lus10027724.g, Lus10027735.g, Lus10027757.g, Lus10027786.g, Lus10027886.g, Lus10027934.g, Lus10027952.g, Lus10028062.g, Lus10028273.g, Lus10028276.g, Lus10028464.g, Lus10028557.g, Lus10028580.g, Lus10028646.g, Lus10028741.g, Lus10028871.g, Lus10028964.g, Lus10028965.g, Lus10029455.g, Lus10029506.g, Lus10029606.g, Lus10029881.g, Lus10029886.g,
Lus10029908.g, Lus10029993.g, Lus10030393.g, Lus10030746.g, Lus10030794.g, Lus10030810.g, Lus10030813.g, Lus10031212.g, Lus10031309.g, Lus10031488.g, Lus10031548.g, Lus10032464.g, Lus10032516.g, Lus10032593.g, Lus10032704.g, Lus10032714.g, Lus10032751.g, Lus10032951.g, Lus10033085.g, Lus10033086.g, Lus10033135.g, Lus10034487.g, Lus10034535.g, Lus10035144.g, Lus10035335.g,
Lus10035512.g, Lus10035536.g, Lus10035554.g, Lus10035563.g, Lus10035785.g, Lus10036481.g, Lus10036723.g, Lus10036880.g, Lus10037212.g, Lus10037228.g, Lus10037653.g, Lus10037845.g, Lus10038230.g, Lus10038337.g, Lus10038658.g, Lus10038898.g, Lus10038916.g, Lus10039636.g, Lus10040214.g, Lus10040225.g, Lus10040275.g, Lus10040416.g, Lus10040431.g, Lus10040548.g, Lus10040738.g,
Lus10040782.g, Lus10041242.g, Lus10041360.g, Lus10041886.g, Lus10042115.g, Lus10042284.g, Lus10042380.g, Lus10042527.g, Lus10042537.g, Lus10042541.g, Lus10042856.g, Lus10042901.g, Lus10043016.g, Lus10043156.g, Lus10043365.g, Lus10043387.g
